Thiamine biosynthesis in Ignavibacteriales bacterium

Genome GCA_015709675.1 (Other_Bacteria); 3 of 11 orthologous groups present.

- ThiH, 2-iminoacetate synthase ThiH (COG1060; EC 4.1.99.19): HRU80_08260 (QOJ28876.1, 463 aa)
  L-tyrosine + S-adenosyl-L-methionine + NADPH = 2-iminoacetate + 4-methylphenol + 5'-deoxyadenosine + L-methionine + NADP(+)
- ThiL, Thiamine monophosphate kinase (COG0611; EC 2.7.4.16): HRU80_00650 (QOJ27449.1, 345 aa)
  thiamine phosphate + ATP = thiamine diphosphate + ADP
- ThiN, Thiamine pyrophosphokinase (COG1564; EC 2.7.6.2): HRU80_08670 (QOJ28949.1, 215 aa)
  thiamine + ATP = thiamine diphosphate + AMP + H(+)
Not found in this genome: ThiC (COG0422), ThiD (COG0351), ThiS (COG2104), ThiE (COG0352), ThiI (COG0301), ThiG (COG2022), ThiM (COG2145), ThiR (COG1992)
